Nitrogen metabolism in Thiothrix caldifontis DSM 21228
Subsystem of EMBL GEMs Thiothrix caldifontis DSM 21228, a genome-scale metabolic model of Thiothrix caldifontis DSM 21228. It holds 7 reactions and 6 genes.
The model file names no subsystems; reactions are grouped by the subsystem or pathway that their identifiers have in BiGG, VMH, KEGG or MetaCyc, so a group may be only a fragment of its pathway.

1. Agmatine deaminase (AGMDA), EC 3.5.3.12
   Agmatine + H2O → H+ + Ammonium + N-Carbamoylputrescine  (cytosol)
   Genes: WP_093066843.1

2. N-carbamoylputrescine amidohydrolase (CBPAH)
   2 H+ + 2 H2O + N-Carbamoylputrescine → Bicarbonate + Ammonium + Putrescine  (cytosol)
   Genes: WP_093066845.1

3. Allantoinase (ALLTN), EC 3.5.2.5
   Allantoin + H2O → Allantoate + H+  (cytosol)
   Genes: WP_093068297.1

4. GLYCL 2 (GLYCL_2), EC 2.1.2.10
   CO2 + 5,10-Methylenetetrahydrofolate + NADH + Ammonium → Glycine + NAD+ + 5,6,7,8-Tetrahydrofolate  (cytosol)
   Genes: WP_093070237.1

5. Ferredoxin-nitrate reductase (NAR_syn), EC 1.7.7.2
   2 H+ + Nitrate + 2 Reduced ferredoxin → H2O + Nitrite + 2 Oxidized ferredoxin  (cytosol)
   Genes: WP_093070789.1

6. Nitrate reductase (Cytochrome c) periplasmic (NO3R3pp)
   4 H+ [cytosol] + Nitrate [cytosol] + 2 Ferrocytochrome C [cytosol] → H2O [cytosol] + Nitrite [cytosol] + 2 H+ [periplasm] + 2 Ferricytochrome c [cytosol]

7. Ureidoglycolate hydrolase (UGLYCH), EC 3.5.3.19
   2 H+ + H2O + (-)-Ureidoglycolate → CO2 + Glyoxylate + 2 Ammonium  (cytosol)
   Genes: WP_093067670.1